Glycosylphosphatidylinositol-anchor biosynthesis in Alternaria arborescens

Class: Glycolipid biosynthesis. Proteins placed by automatic annotation (unreviewed entries).

Other members. Genes: AA0113_g12570 (A0A4Q4PWM6), AA0113_g11297 (A0A4Q4QB72), AA0113_g8939 (A0A4Q4RFF4), AA0113_g8940 (A0A4Q4RFN1), AA0113_g8673 (A0A4Q4RG89), AA0113_g8197 (A0A4Q4RJQ1), AA0113_g7892 (A0A4Q4RNF1), AA0113_g7251 (A0A4Q4RSD6), AA0113_g6591 (A0A4Q4RWC2), AA0113_g5844 (A0A4Q4S5W1), AA0113_g3307 (A0A4Q4SHZ6), AA0113_g2383 (A0A4Q4SM06), AA0113_g1574 (A0A4Q4SM59), AA0113_g399 (A0A4Q4SQK1)
